One subsystem of phaeogem Schizocladia ischiensis, a genome-scale metabolic model of Schizocladia ischiensis: 5 reactions and 11 genes.

- XLXG xyloglucan oligosaccharide + H2O -> XXXG xyloglucan oligosaccharide + Galactose in the cytosol. xyloglucan XLXG oligosaccharide β-galactosidase, encoded by (S_ischiensis_contig3_8990_1) or (S_ischiensis_contig23_7222_1) or (S_ischiensis_contig23_7224_1) or (S_ischiensis_contig23_7221_1) or (S_ischiensis_contig25_7883_1 and S_ischiensis_contig25_7882_1) or (S_ischiensis_contig25_7882_1) or (S_ischiensis_contig49_13973_1) or (S_ischiensis_contig1_572_1) or (S_ischiensis_contig13_2860_1) or (S_ischiensis_contig25_7882_1 and S_ischiensis_contig23_7224_1 and S_ischiensis_contig23_7223_1 and S_ischiensis_contig25_7883_1 and S_ischiensis_contig23_7222_1 and S_ischiensis_contig23_7221_1).
- XXFG xyloglucan oligosaccharide + H2O -> XXLG xyloglucan oligosaccharide + L-fucopyranose in the cytosol. RXN-19378, encoded by S_ischiensis_contig29_8797_1.
- XXLG xyloglucan oligosaccharide + H2O -> XXXG xyloglucan oligosaccharide + Galactose in the cytosol. xyloglucan XXLG oligosaccharide β-galactosidase, encoded by (S_ischiensis_contig3_8990_1) or (S_ischiensis_contig23_7224_1) or (S_ischiensis_contig25_7882_1) or (S_ischiensis_contig49_13973_1) or (S_ischiensis_contig23_7222_1) or (S_ischiensis_contig23_7221_1) or (S_ischiensis_contig25_7883_1 and S_ischiensis_contig25_7882_1) or (S_ischiensis_contig25_7882_1 and S_ischiensis_contig23_7224_1 and S_ischiensis_contig23_7223_1 and S_ischiensis_contig25_7883_1 and S_ischiensis_contig23_7222_1 and S_ischiensis_contig23_7221_1) or (S_ischiensis_contig1_572_1) or (S_ischiensis_contig13_2860_1).
- XLFG xyloglucan oligosaccharide + H2O -> XLLG xyloglucan oligosaccharide + L-fucopyranose in the cytosol. RXN-19379, encoded by S_ischiensis_contig29_8797_1.
- XLLG xyloglucan oligosaccharide + 2 H2O -> XXXG xyloglucan oligosaccharide + 2 Galactose in the cytosol. xyloglucan XLLG oligosaccharide β-galactosidase, encoded by (S_ischiensis_contig23_7224_1) or (S_ischiensis_contig3_8990_1) or (S_ischiensis_contig49_13973_1) or (S_ischiensis_contig23_7221_1) or (S_ischiensis_contig25_7882_1) or (S_ischiensis_contig25_7883_1 and S_ischiensis_contig25_7882_1) or (S_ischiensis_contig1_572_1) or (S_ischiensis_contig13_2860_1) or (S_ischiensis_contig23_7222_1) or (S_ischiensis_contig25_7882_1 and S_ischiensis_contig23_7224_1 and S_ischiensis_contig23_7223_1 and S_ischiensis_contig25_7883_1 and S_ischiensis_contig23_7222_1 and S_ischiensis_contig23_7221_1).

Genes: S_ischiensis_contig3_8990_1, S_ischiensis_contig23_7224_1, S_ischiensis_contig25_7882_1, S_ischiensis_contig49_13973_1, S_ischiensis_contig23_7222_1, S_ischiensis_contig23_7221_1, S_ischiensis_contig25_7883_1, S_ischiensis_contig23_7223_1, S_ischiensis_contig1_572_1, S_ischiensis_contig13_2860_1, S_ischiensis_contig29_8797_1

Subsystem: xyloglucan degradation II (exoglucanase)